Hydrogen sulfide biosynthesis in Candidatus Propionivibrio aalborgensis

Class: Sulfur metabolism. Proteins placed by automatic annotation (unreviewed entries).

Sub-pathway: sulfite from sulfate
Step 2 of 3: adenylyl-sulfate kinase (EC 2.7.1.25). Genes: cysC (PROAA_220010, A0A1A8XSE6), cysC (PROAA_320058, A0A1A8XZA7)
  adenosine 5'-phosphosulfate + ATP = 3'-phosphoadenylyl sulfate + ADP + H(+) [RHEA:24152]
